Lanosterol biosynthesis in Penicillium brasilianum

Class: Terpene metabolism. Proteins placed by automatic annotation (unreviewed entries).

Sub-pathway: lanosterol from farnesyl diphosphate
Step 1 of 3: squalene synthase (EC 2.5.1.21). Genes: PMG11_01269 (A0A0F7TE17)
  2 (2E,6E)-farnesyl diphosphate + NADH + H(+) = squalene + 2 diphosphate + NAD(+) [RHEA:32299]
  2 (2E,6E)-farnesyl diphosphate + NADPH + H(+) = squalene + 2 diphosphate + NADP(+) [RHEA:32295]
Step 2 of 3: squalene monooxygenase (EC 1.14.14.17). Genes: PMG11_08642 (A0A0F7TW25)
  squalene + reduced [NADPH--hemoprotein reductase] + O2 = (S)-2,3-epoxysqualene + oxidized [NADPH--hemoprotein reductase] + H2O + H(+) [RHEA:25282]
